MapMan bin: Phytohormone action > brassinosteroid > biosynthesis > steroid 5-alpha-reductase (DET2)
Species: Allium sativum
Database: MapMan bin assignment (PLAZA 5.0)
Identifier: 11.3.1.3
Parent bin: Phytohormone action > brassinosteroid > biosynthesis

Genes assigned to this bin (8):
Asa0G01339, Asa2G00197, Asa3G04701, Asa3G04703, Asa4G02598, Asa4G02599, Asa4G06625, Asa7G01646
